Oxidative phosphorylation in Cristinia sonorae

Class: Energy metabolism. Proteins placed by automatic annotation (unreviewed entries).

Other members. Genes: BXZ70DRAFT_1000947 (A0A8K0ULC1), BXZ70DRAFT_920461 (A0A8K0XT77), BXZ70DRAFT_1004460 (A0A8K0XU03)
